# Usp54
Organism: Mus musculus (translated from human by orthology)
Identifier: Q8BL06
Protein name: Ubiquitin carboxyl-terminal hydrolase 54

Regulation collected from pathway and interaction resources:
Ar (Androgen receptor) regulates transcription of Usp54 [HTRIdb; PMID 20610535]
Foxp3 (Forkhead box protein P3) regulates transcription of Usp54 [HTRIdb; PMID 20554955]
Binding partners, no direction known: Atn1 [HPRD, SPIKE; PMID 16713569]; Atxn1 [HPRD, HuRI, IntAct, Lit-BM-17, SPIKE; PMID 16713569, 32296183, 32814053]; Atxn1l [HuRI, Lit-BM-17; PMID 16713569]